Organism: Solanum tuberosum
Source: MapMan bin assignment (PLAZA 5.0)

CER1-CER3 complex (17):
LOC102586188, LOC102594935, LOC102599945, LOC102599091, LOC102605483, PGSC0003DMG400011170, PGSC0003DMG400001228, LOC102598093, LOC102587925, LOC102593084, PGSC0003DMG402023841, LOC102581306, LOC102594285, LOC102598635, LOC107061245, LOC102589339, PGSC0003DMG400028022

MapMan bin: Cell wall organisation > cutin and suberin > cuticular lipid formation > alkane-forming pathway
Identifier: 21.9.1.7
Parent bin: Cell wall organisation > cutin and suberin > cuticular lipid formation
Child terms with annotated genes: Cell wall organisation > cutin and suberin > cuticular lipid formation > alkane-forming pathway > CER1-CER3 alkane-forming complex (17)
